Molybdopterin biosynthesis in Flavobacterium xinjiangense

Class: Cofactor biosynthesis. Proteins placed by automatic annotation (unreviewed entries).

Member: molybdopterin adenylyltransferase (EC 2.7.7.75). Genes: SAMN05216269_105211 (A0A1M7K761)
  molybdopterin + ATP + H(+) = adenylyl-molybdopterin + diphosphate [RHEA:31331]
Member: molybdopterin molybdotransferase (EC 2.10.1.1). Genes: SAMN05216269_105204 (A0A1M7K6G7)
  adenylyl-molybdopterin + molybdate = Mo-molybdopterin + AMP + H(+) [RHEA:35047]
Member: GTP 3',8-cyclase (EC 4.1.99.22). Genes: SAMN05216269_105212 (A0A1M7K701)
  GTP + AH2 + S-adenosyl-L-methionine = (8S)-3',8-cyclo-7,8-dihydroguanosine 5'-triphosphate + 5'-deoxyadenosine + L-methionine + A + H(+) [RHEA:49576]
